Organism: Eucalyptus grandis
Source: EgrandisCyc enzyme list, placed on PMN pathways by enzyme name (computationally predicted pathway/genome database)

Reactions in order:
1. (2S)-naringenin + dioxygen + NADPH => apigenin + NADP+ + 2 H2O (EC 1.14.13)
   enzyme: apigenin synthase, encoded by Eucgr.B02410, Eucgr.B02408
2. apigenin + a reduced [NADPH-hemoprotein reductase] + dioxygen => luteolin + an oxidized [NADPH-hemoprotein reductase] + H2O (EC 1.14.14.82)
   no enzyme is linked to this step in the database
3. S-adenosyl-L-methionine + luteolin => H+ + S-adenosyl-L-homocysteine + chrysoeriol (EC 2.1.1.42)
   no enzyme is linked to this step in the database
4. chrysoeriol + a reduced [NADPH-hemoprotein reductase] + dioxygen => 3'-O-methyltricetin + an oxidized [NADPH-hemoprotein reductase] + H2O (EC 1.14.14.M29)
   no enzyme is linked to this step in the database
5. S-adenosyl-L-methionine + 3'-O-methyltricetin => H+ + S-adenosyl-L-homocysteine + 3',5'-O-dimethyltricetin (EC 2.1.1.169)
   no enzyme is linked to this step in the database

Genes (2): Eucgr.B02410, Eucgr.B02408

Pathway name: tricin biosynthesis

Identifier: PWY-7995
Pathway class: Flavonol Biosynthesis
Linked pathways: (2S)-naringenin -> flavonoid biosynthesis
Expected taxonomic range: Magnoliopsida
Expected taxonomic range: Magnoliopsida
References: PMID 26082402, 20730995, 25667313, 17350657, 17089164, 22705359, 20006366, 17943312

Summary (from the reference record of this pathway):
Tricin is a flavonoid typically distributed in sedges, palms, and grasses, including cereal crops such as rice (Oryza sativa), wheat (Triticum aestivum), barley (Hordeum vulgare), maize (Zea mays), and sorghum (Sorghum bicolor). It is found mostly as O-linked conjugates that serve as allelochemicals [PMID 20730995] and insect deterrents. Tricin is also found as a flavonoid monomer in monocot lignin, representing the first non-monolignol monomer involved in lignification [PMID 25667313]. Tricin is considered a major candidate to be developed as a nutraceutical because of its antioxidant [PMID 17350657], anticancer [PMID 17089164], anti-inflammatory [PMID 22705359], and cardiovascular-protective properties [PMID 20006366]. Tricin is produced in rice from the flavanone (2S)-naringenin, which is converted into the flavone apigenin. Two enzymatically distinct flavone synthases occur in plants - the soluble Fe2+/2-oxoglutarate-dependent dioxygenase EC 1.14.20.5, flavone synthase I, and the cytochrome P-450 EC 1.14.19.76, flavone synthase II. It has been shown that only the latter contributes to tricin formation, forming [PMID 26082402]. apigenin is hydroxylated at the C-3' position, followed by methylation of the hydroxyl group to form chrysoeriol. The main enzyme responsible for the hydroxylation is the cytochrmome P-450 CYP75B4, as a mutation in this gene results in complete absence of tricin derivatives [PMID 26082402]. The methylation can be catalyzed by a number of O-methyltransferases, such as ROMT-9 [PMID 26082402] and ROMT-15 [PMID 17943312]. CYP75B4 then catalyzes an additional hydroxylation, this time at position 5', forming selgin, which is methylated to tricin [PMID 26082402]. Note that tricin can also be formed from tricetin by the action of EC 2.1.1.175, tricin synthase, as described in tricetin methylation.
